Organism: Coffea canephora
Source: MapMan bin assignment (PLAZA 5.0)

Helicase component SKI2 (1):
Cc01_g13740

Component SKI3 (1):
Cc10_g00090

EXO9 interaction GTPase (1):
Cc04_g07010

MapMan bin: RNA processing > RNA surveillance > exosome complex > associated co-factor activities > SUPERKILLER (SKI) regulation complex
Identifier: 16.4.1.2.6
Parent bin: RNA processing > RNA surveillance > exosome complex > associated co-factor activities
Child terms with annotated genes: RNA processing > RNA surveillance > exosome complex > associated co-factor activities > SUPERKILLER (SKI) regulation complex > RNA helicase component SKI2 (1); RNA processing > RNA surveillance > exosome complex > associated co-factor activities > SUPERKILLER (SKI) regulation complex > component SKI3 (1); RNA processing > RNA surveillance > exosome complex > associated co-factor activities > SUPERKILLER (SKI) regulation complex > associated EXO9 interaction GTPase (SKI7) (1)
